Pathway: Glycine, serine and threonine metabolism - Phocoena sinus (vaquita)
KEGG pathway psiu00260
Organism: Phocoena sinus (vaquita) (Eukaryotes > Animals > Mammals > Artiodactyla)
Projected from a reference pathway through KEGG orthologs, so not all of it need apply to this organism.
Class: Metabolism > Amino acid metabolism

Serine is derived from 3-phospho-D-glycerate, an intermediate of glycolysis, and glycine is derived from serine. Threonine is an essential amino acid, which animals cannot synthesize. In bacteria and plants, threonine is derived from aspartate.

Serine biosynthesis, glycerate-3P => serine (module M00020, complete in this genome)
1) 3-Phospho-D-glycerate <=> 3-Phosphonooxypyruvate. 3-Phospho-D-glycerate + NAD+ <=> 3-Phosphonooxypyruvate + NADH + H+ (R01513, EC 1.1.1.95). Catalysed by D-3-phosphoglycerate dehydrogenase / 2-oxoglutarate reductase: PHGDH (116739858).
2) 3-Phosphonooxypyruvate <=> O-Phospho-L-serine. O-Phospho-L-serine + 2-Oxoglutarate <=> 3-Phosphonooxypyruvate + L-Glutamate (R04173, EC 2.6.1.52). Catalysed by phosphoserine aminotransferase: PSAT1 (116755800).
3) O-Phospho-L-serine => L-Serine. O-Phospho-L-serine + H2O <=> L-Serine + Orthophosphate (R00582, EC 3.1.3.3). Catalysed by phosphoserine phosphatase: PSPH (116740795).

Betaine biosynthesis, choline => betaine (module M00555, complete in this genome)
1) Choline => Betaine aldehyde. Choline + Acceptor <=> Betaine aldehyde + Reduced acceptor (R01025, EC 1.1.99.1). Catalysed by choline dehydrogenase: CHDH (116762725).
2) Betaine aldehyde => Betaine. Betaine aldehyde + NAD+ + H2O <=> Betaine + NADH + 2 H+ (R02565, EC 1.2.1.8). Catalysed by aldehyde dehydrogenase family 7 member A1: ALDH7A1 (116750599). Alternatively: Betaine aldehyde + NADP+ + H2O <=> Betaine + NADPH + 2 H+ (R02566, EC 1.2.1.8). Catalysed by aldehyde dehydrogenase family 7 member A1: ALDH7A1.

Glycine cleavage system (module M00621, complete in this genome)
1) Glycine + Lipoylprotein <=> [Protein]-S8-aminomethyldihydrolipoyllysine + CO2 (R03425, EC 1.4.4.2). Catalysed by glycine cleavage system P protein (glycine dehydrogenase): GLDC (116755400).
2) [Protein]-S8-aminomethyldihydrolipoyllysine + Tetrahydrofolate <=> Dihydrolipoylprotein + 5,10-Methylenetetrahydrofolate + Ammonia (R04125, EC 2.1.2.10). Catalysed by glycine cleavage system T protein (aminomethyltransferase): AMT (116762539).
3) Dihydrolipoylprotein => Lipoylprotein. Dihydrolipoylprotein + NAD+ <=> Lipoylprotein + NADH + H+ (R03815, EC 1.8.1.4). Catalysed by dihydrolipoyl dehydrogenase: 116756816, 116758249, DLD (116759602).
4) From the substrate of step 2: Glycine + Tetrahydrofolate => Ammonia + 5,10-Methylenetetrahydrofolate. Glycine + Tetrahydrofolate + NAD+ <=> 5,10-Methylenetetrahydrofolate + Ammonia + CO2 + NADH + H+ (R01221, EC 1.4.1.27). Catalysed by glycine cleavage system P protein (glycine dehydrogenase): GLDC; dihydrolipoyl dehydrogenase: 116756816, 116758249, DLD; glycine cleavage system T protein (aminomethyltransferase): AMT; glycine cleavage system H protein: 116753397, GCSH (116744191), 116754500, 116761296, 116749323, 116757194.

Betaine metabolism, animals, betaine => glycine (module M00974, complete in this genome)
1) Betaine => N,N-Dimethylglycine. Betaine + L-Homocysteine <=> N,N-Dimethylglycine + L-Methionine (R02821, EC 2.1.1.5). Catalysed by betaine-homocysteine S-methyltransferase: BHMT (116750387).
2) N,N-Dimethylglycine => Sarcosine. N,N-Dimethylglycine + Tetrahydrofolate + Electron-transferring flavoprotein <=> Sarcosine + 5,10-Methylenetetrahydrofolate + Reduced electron-transferring flavoprotein (R01565, EC 1.5.8.4). Catalysed by dimethylglycine dehydrogenase: DMGDH (116752240).
3) Sarcosine => Glycine. Sarcosine + Tetrahydrofolate + Electron-transferring flavoprotein <=> Glycine + 5,10-Methylenetetrahydrofolate + Reduced electron-transferring flavoprotein (R00611, EC 1.5.8.3). Catalysed by sarcosine dehydrogenase: SARDH (116755110).

Cysteine biosynthesis, homocysteine + serine => cysteine (module M00338, complete in this genome)
1) L-Serine + L-Homocysteine => L-Cystathionine. L-Serine + L-Homocysteine <=> L-Cystathionine + H2O (R01290, EC 4.2.1.22). Catalysed by cystathionine beta-synthase: CBS (116753445).
2) L-Cystathionine <=> L-Cysteine. L-Cystathionine + H2O <=> L-Cysteine + Ammonia + 2-Oxobutanoate (R01001, EC 4.4.1.1). Catalysed by cystathionine gamma-lyase: CTH (116742995).

Creatine pathway (module M00047, complete in this genome)
1) L-Arginine => Guanidinoacetate. L-Arginine + Glycine <=> L-Ornithine + Guanidinoacetate (R00565, EC 2.1.4.1). Catalysed by glycine amidinotransferase: GATM (116749534).
2) Guanidinoacetate => Creatine. S-Adenosyl-L-methionine + Guanidinoacetate <=> S-Adenosyl-L-homocysteine + Creatine (R01883, EC 2.1.1.2). Catalysed by guanidinoacetate N-methyltransferase: 116754479, GAMT (116751826).
3) Creatine => Phosphocreatine. ATP + Creatine <=> ADP + Phosphocreatine (R01881, EC 2.7.3.2). Catalysed by creatine kinase: CKB (116749480), CKMT1A (116749903), CKMT2 (116752247); creatine kinase M-type: CKM (116743592).
4) Phosphocreatine => Creatinine. Phosphocreatine <=> Creatinine + Orthophosphate (R07420). Non-enzymatic.

Further reactions
- Sarcosine => Glycine. Sarcosine + H2O + Oxygen <=> Glycine + Formaldehyde + Hydrogen peroxide (R00610, EC 1.5.3.1). Catalysed by sarcosine oxidase / L-pipecolate oxidase: PIPOX (116745162).
- Glycine <=> L-Serine. 5,10-Methylenetetrahydrofolate + Glycine + H2O <=> Tetrahydrofolate + L-Serine (R00945, EC 2.1.2.1). Catalysed by glycine hydroxymethyltransferase: SHMT2 (116761317), SHMT1 (116745224).
- L-Serine => Pyruvate. L-Serine <=> Pyruvate + Ammonia (R00220, EC 4.3.1.17, 4.3.1.19). Catalysed by L-serine/L-threonine ammonia-lyase: SDS (116738843), SDSL (116764898).
- L-Threonine <=> Glycine. L-Threonine <=> Glycine + Acetaldehyde (R00751, EC 4.1.2.48). Catalysed by threonine aldolase: 116746211.
- Glycine => Glyoxylate. Glycine + H2O + Oxygen <=> Glyoxylate + Ammonia + Hydrogen peroxide (R00366, EC 1.4.3.3). Catalysed by D-amino-acid oxidase: DAO (116765068).
- Glycine <=> Sarcosine. S-Adenosyl-L-methionine + Glycine <=> S-Adenosyl-L-homocysteine + Sarcosine (R00367, EC 2.1.1.20). Catalysed by glycine N-methyltransferase: GNMT (116761635).
- Glycine <=> L-2-Amino-3-oxobutanoic acid. Acetyl-CoA + Glycine <=> CoA + L-2-Amino-3-oxobutanoic acid (R00371, EC 2.3.1.29). Catalysed by glycine C-acetyltransferase: GCAT (116761063).
- Aminoacetone => Methylglyoxal. Aminoacetone + H2O + Oxygen <=> Methylglyoxal + Ammonia + Hydrogen peroxide (R02529, EC 1.4.3.21, 1.4.3.4). Catalysed by monoamine oxidase: MAOB (116747675), MAOA (116747892); primary-amine oxidase: AOC3 (116745068), AOC2 (116745069).
- Glycine <=> Glyoxylate. Glycine + 2-Oxoglutarate <=> Glyoxylate + L-Glutamate (R00372, EC 2.6.1.44). Catalysed by alanine-glyoxylate transaminase / (R)-3-amino-2-methylpropionate-pyruvate transaminase: AGXT2 (116751363); alanine-glyoxylate transaminase / serine-glyoxylate transaminase / serine-pyruvate transaminase: AGXT (116757166).
- Glycine => 5-Aminolevulinate. Succinyl-CoA + Glycine <=> 5-Aminolevulinate + CoA + CO2 (R00830, EC 2.3.1.37). Catalysed by 5-aminolevulinate synthase: ALAS2 (116747431), ALAS1 (116762556).
- Glycine <=> L-Allothreonine. L-Allothreonine <=> Glycine + Acetaldehyde (R06171, EC 4.1.2.48). Catalysed by threonine aldolase: 116746211.
- L-Threonine => 2-Oxobutanoate. L-Threonine <=> 2-Oxobutanoate + Ammonia (R00996, EC 4.3.1.19). Catalysed by L-serine/L-threonine ammonia-lyase: SDS, SDSL.
- L-Threonine => L-2-Amino-3-oxobutanoic acid. L-Threonine + NAD+ <=> L-2-Amino-3-oxobutanoic acid + NADH + H+ (R01465, EC 1.1.1.103). Catalysed by threonine 3-dehydrogenase: 116755562.
- L-Serine <=> Hydroxypyruvate. L-Serine + Pyruvate <=> Hydroxypyruvate + L-Alanine (R00585, EC 2.6.1.51). Catalysed by alanine-glyoxylate transaminase / serine-glyoxylate transaminase / serine-pyruvate transaminase: AGXT.
- L-Serine <=> Glycine. L-Serine + Glyoxylate <=> Hydroxypyruvate + Glycine (R00588, EC 2.6.1.45). Catalysed by alanine-glyoxylate transaminase / serine-glyoxylate transaminase / serine-pyruvate transaminase: AGXT.
- L-Serine <=> D-Serine (R00589, EC 5.1.1.18). Catalysed by serine racemase: SRR (116745184).
- L-Serine => L-Cysteine. L-Serine + Hydrogen sulfide <=> L-Cysteine + H2O (R00891, EC 4.2.1.22). Catalysed by cystathionine beta-synthase: CBS.
- D-Glycerate <=> Hydroxypyruvate. D-Glycerate + NAD+ <=> Hydroxypyruvate + NADH + H+ (R01388, EC 1.1.1.81). Catalysed by glyoxylate/hydroxypyruvate reductase: GRHPR (116755686).
- D-Glycerate <=> Hydroxypyruvate. D-Glycerate + NADP+ <=> Hydroxypyruvate + NADPH + H+ (R01392, EC 1.1.1.79, 1.1.1.81). Catalysed by glyoxylate/hydroxypyruvate reductase: GRHPR.
- D-Glycerate => 2-Phospho-D-glycerate. D-Glycerate + ATP <=> 2-Phospho-D-glycerate + ADP (R08572, EC 2.7.1.165). Catalysed by glycerate 2-kinase: GLYCTK (116762740).
- 2-Phospho-D-glycerate <=> 3-Phospho-D-glycerate (R01518, EC 5.4.2.11). Catalysed by 2,3-bisphosphoglycerate-dependent phosphoglycerate mutase: PGAM1 (116741512), PGAM2 (116759338); bisphosphoglycerate/phosphoglycerate mutase: 116764955, BPGM (116759523).

Compounds on the reference map, across all species
CO2; Ammonia; Pyruvate; Glycine; Glyoxylate; L-Aspartate; L-Serine; L-Tryptophan; L-Cysteine; Tetrahydrofolate; 2-Oxobutanoate; Choline; 5,10-Methylenetetrahydrofolate; Hydroxypyruvate; L-Threonine; 3-Phospho-D-glycerate; Sarcosine; D-Glycerate; L-Homoserine; Creatine; 5-Aminolevulinate; L-Aspartate 4-semialdehyde; Methylglyoxal; Betaine aldehyde; Guanidinoacetate; 2-Phospho-D-glycerate; Betaine; D-Serine; 1,3-Diaminopropane; O-Phospho-L-serine; N,N-Dimethylglycine; O-Phospho-L-homoserine; [Protein]-S8-aminomethyldihydrolipoyllysine; Aminoacetone; Lipoylprotein; L-Cystathionine; Phosphatidylserine; Dihydrolipoylprotein; 4-Phospho-L-aspartate; (R)-1-Aminopropan-2-ol; 3-Phosphonooxypyruvate; L-2,4-Diaminobutanoate; L-2-Amino-3-oxobutanoic acid; L-Allothreonine; Ectoine; N(gamma)-Acetyldiaminobutyrate; 5-Hydroxyectoine; N(alpha)-Acetyl-L-2,4-diaminobutyrate

Modules complete in this genome
- Serine biosynthesis, glycerate-3P => serine (M00020)
- Cysteine biosynthesis, homocysteine + serine => cysteine (M00338)
- Creatine pathway (M00047)
- Betaine biosynthesis, choline => betaine (M00555)
- Glycine cleavage system (M00621)
- Betaine metabolism, animals, betaine => glycine (M00974)

Related pathways
- Glycolysis / Gluconeogenesis; Citrate cycle (TCA cycle); Purine metabolism; Alanine, aspartate and glutamate metabolism; Cysteine and methionine metabolism; Valine, leucine and isoleucine biosynthesis; Arginine and proline metabolism; D-Amino acid metabolism; Glycerophospholipid metabolism; Sphingolipid metabolism; Pyruvate metabolism; Glyoxylate and dicarboxylate metabolism; Propanoate metabolism; Porphyrin metabolism; Sulfur metabolism
